Oxidative phosphorylation in Sclerurus mexicanus

Class: Energy metabolism. Proteins placed by automatic annotation (unreviewed entries).

Other members. Genes: Cox5a (SCLMEX_R01691, A0A7K8W6H9), Cox4i1 (SCLMEX_R11500, A0A7K8WC61), Cox7b (SCLMEX_R07752, A0A7K8WK71)
